Clusters of the STRING functional association network
Organism: Bacillus cereus ATCC 14579

Two-component regulatory system, and His Kinase A (phosphoacceptor) domain: BC_0298, BC_0299, BC_0393, BC_0572, BC_0573, BC_0585, BC_0586, BC_0651, BC_0652, BC_1118, BC_1119, BC_1458, BC_2497, BC_2498, BC_2619, BC_2863, BC_2864, BC_3100, BC_3200, BC_3201, BC_3227, BC_3228, BC_3601, BC_4588, BC_4589, BC_4665, BC_4666, BC_4770, BC_4771, BC_4848, BC_4849, BC_5028, BC_5029, BC_5261, BC_5262, BC_5455
His Kinase A (phosphoacceptor) domain, and Transcriptional regulatory protein, C terminal: BC_0298, BC_0299, BC_0393, BC_0572, BC_0573, BC_0585, BC_0586, BC_0651, BC_0652, BC_1118, BC_1119, BC_1458, BC_2497, BC_2498, BC_2619, BC_2863, BC_2864, BC_3100, BC_3200, BC_3201, BC_3601, BC_4588, BC_4589, BC_4770, BC_4771, BC_5028, BC_5029, BC_5261, BC_5262, BC_5455
His Kinase A (phosphoacceptor) domain, and Transcriptional regulatory protein, C terminal: BC_0298, BC_0299, BC_0393, BC_0572, BC_0573, BC_0651, BC_0652, BC_1118, BC_1119, BC_2863, BC_2864, BC_3100, BC_3200, BC_3201, BC_3601, BC_4770, BC_4771, BC_5261, BC_5262, BC_5455
Two-component regulatory system, and 5TMR of 5TMR-LYT: BC_0298, BC_0299, BC_0393, BC_0572, BC_0573, BC_0651, BC_0652, BC_3100, BC_3200, BC_3201, BC_3601, BC_5455
5TMR of 5TMR-LYT, and Two-component regulatory system: BC_0298, BC_0299, BC_0651, BC_0652, BC_3100, BC_5455
Transcriptional regulatory protein, C terminal, and His Kinase A (phosphoacceptor) domain: BC_1118, BC_1119, BC_2863, BC_2864, BC_4770, BC_4771, BC_5261, BC_5262
DNA polymerase complex: dnaX, holB, dnaN-2, holA, dnaE
His Kinase A (phosphoacceptor) domain, and Two-component regulatory system: BC_1458, BC_2497, BC_2498, BC_2619, BC_5028, BC_5029
5TMR of 5TMR-LYT, and His Kinase A (phosphoacceptor) domain: BC_1340, BC_1800, BC_1801, BC_3528, BC_4007
Mixed, incl. CheY-like superfamily, and Sensor_kinase_SpoOB-type, alpha-helical domain: BC_1336, BC_3641, spo0A, BC_4435, BC_5336
LytR_cpsA_psr family, and Two-component regulatory system: BC_1969, BC_1970, BC_1971, BC_1972, BC_1973
Mixed, incl. Histidine kinase, and Helix_turn_helix, Lux Regulon: BC_0564, BC_0881, BC_0882, BC_1435, BC_1436, BC_1437, BC_1438, BC_1439, BC_1732, BC_1733, BC_1734, BC_1735, BC_1736, BC_2216, BC_2217, BC_2719, BC_2720, BC_3207, BC_3665, BC_3666, BC_3667, BC_4533, BC_4534, BC_4535, BC_4537, BC_4538, BC_4539, BC_5352, BC_5353, BC_5354, BC_5355, BC_5411, BC_5412
Histidine kinase, and Helix_turn_helix, Lux Regulon: BC_0881, BC_0882, BC_1435, BC_1436, BC_1437, BC_1438, BC_1439, BC_1732, BC_1733, BC_1734, BC_1735, BC_1736, BC_2216, BC_2217, BC_3207, BC_5352, BC_5353, BC_5354, BC_5355, BC_5411, BC_5412
Histidine kinase, and Helix_turn_helix, Lux Regulon: BC_0881, BC_0882, BC_1435, BC_1436, BC_1437, BC_1438, BC_1439, BC_2216, BC_2217, BC_3207, BC_5352, BC_5353, BC_5354, BC_5355, BC_5411, BC_5412
Histidine kinase, and Helix_turn_helix, Lux Regulon: BC_0881, BC_0882, BC_2216, BC_2217, BC_3207, BC_5352, BC_5353, BC_5354, BC_5355, BC_5411, BC_5412
Histidine kinase, and Helix_turn_helix, Lux Regulon: BC_0881, BC_0882, BC_2216, BC_2217, BC_3207
Mixed, incl. PspA/IM30 family, and Histidine kinase: BC_1435, BC_1436, BC_1437, BC_1438, BC_1439
Domain of unknown function (DUF4162), and ABC-2 family transporter protein: BC_1732, BC_1733, BC_1734, BC_1735, BC_1736
Mixed, incl. ABC-2 family transporter protein, and Putative adhesin: BC_0564, BC_2719, BC_2720, BC_3665, BC_3666, BC_3667, BC_4533, BC_4534, BC_4535, BC_4537, BC_4538, BC_4539
Mixed, incl. ABC-2 family transporter protein, and Putative adhesin: BC_4533, BC_4534, BC_4535, BC_4537, BC_4538, BC_4539
Mixed, incl. DNA topoisomerase type II (double strand cut, ATP-hydrolyzing) activity, and DNA replication initiation: dnaA, dnaN, yaaA, recF, gyrB, gyrA
Mixed, incl. FtsX-like permease family, and ABC transporter: BC_0234, BC_0764, BC_0814, BC_0815, BC_0816, BC_1995, BC_2323, BC_2324, BC_2412, BC_2538, BC_2539, BC_2543, BC_2544, BC_2545, BC_3222, BC_3223, BC_3224, BC_3225, BC_4428, BC_4429, BC_4430, BC_4431, BC_4432, BC_4433, BC_4742, BC_4743, BC_4744, BC_4802, BC_4823, BC_4824, BC_4825, BC_4830, BC_4831, BC_4835, BC_4836, BC_4837, BC_4838, BC_4839, BC_4840, BC_5252, BC_5253, BC_5254, BC_5255, BC_5284, BC_5285, BC_5286
Mixed, incl. FtsX-like permease family, and Uncharacterised lipoprotein family: BC_0764, BC_0814, BC_0815, BC_0816, BC_1995, BC_2323, BC_2324, BC_2412, BC_2538, BC_2539, BC_2543, BC_2544, BC_2545, BC_4428, BC_4429, BC_4430, BC_4431, BC_4432, BC_4433, BC_4742, BC_4743, BC_4744, BC_4802, BC_4823, BC_4824, BC_4825, BC_4830, BC_4831, BC_4835, BC_4836, BC_4837, BC_4838, BC_4839, BC_4840, BC_5252, BC_5253, BC_5254, BC_5255
Mixed, incl. FtsX-like permease family, and Uncharacterised lipoprotein family: BC_1995, BC_2323, BC_2324, BC_2538, BC_2539, BC_2543, BC_2544, BC_2545, BC_4428, BC_4429, BC_4430, BC_4431, BC_4432, BC_4433, BC_4742, BC_4743, BC_4744, BC_4802, BC_4823, BC_4824, BC_4825, BC_4830, BC_4831, BC_4835, BC_4836, BC_4837, BC_4838, BC_4839, BC_4840
Mixed, incl. FtsX-like permease family, and ABC transporter: BC_1995, BC_2323, BC_2324, BC_2538, BC_2539, BC_4428, BC_4429, BC_4430, BC_4431, BC_4432, BC_4433, BC_4823, BC_4824, BC_4825, BC_4835, BC_4836, BC_4837, BC_4838, BC_4839, BC_4840
FtsX-like permease family, and Transcriptional regulatory protein, C terminal: BC_1995, BC_2538, BC_2539, BC_4428, BC_4429, BC_4430, BC_4431, BC_4432, BC_4433, BC_4835, BC_4836, BC_4837, BC_4838, BC_4839, BC_4840
FtsX-like permease family, and Transcriptional regulatory protein, C terminal: BC_4835, BC_4836, BC_4837, BC_4838, BC_4839, BC_4840
Mixed, incl. FtsX-like permease family, and Transcriptional regulatory protein, C terminal: BC_4428, BC_4429, BC_4430, BC_4431, BC_4432, BC_4433
Protein of unknown function (DUF418), and FtsX-like permease family: BC_4742, BC_4743, BC_4744, BC_4830, BC_4831
Mixed, incl. MacB-like periplasmic core domain, and HlyD family secretion protein: BC_0764, BC_0814, BC_0815, BC_0816, BC_2412
Mixed, incl. DNA replication, synthesis of RNA primer, and DNA polymerase A domain: dnaI, BC_4580, nrdR, ytaF, mutM, polA
Flagellar assembly, and Bacterial chemotaxis: BC_0404, BC_0422, BC_0547, BC_0559, BC_0576, BC_0628, BC_0678, BC_1007, BC_1008, BC_1124, BC_1625, BC_1626, BC_1627, BC_1628, fliY, BC_1632, flgK, FlgL, FliD, BC_1639, flgB, flgC, fliE, fliF, fliG, fliH, fliI, FlgD, flgE, BC_1654, BC_1656, BC_1657, BC_1658, BC_1659, BC_1661, fliM, fliN, FliP, FliQ, fliR, flhB, flgG, BC_2006, BC_3385, BC_3520, BC_3747, BC_4044, motB, motA, BC_4819, BC_5009, BC_5034, BC_5065, BC_5302, BC_5414
Flagellar assembly, and Bacterial chemotaxis: BC_0422, BC_0678, BC_1007, BC_1124, BC_1625, BC_1626, BC_1627, BC_1628, fliY, BC_1632, flgK, FlgL, FliD, BC_1639, flgB, flgC, fliE, fliF, fliG, fliH, fliI, FlgD, flgE, BC_1654, BC_1656, BC_1657, BC_1658, BC_1659, BC_1661, fliM, fliN, FliP, FliQ, fliR, flhB, flgG, BC_3520, motB, motA, BC_4819, BC_5034, BC_5065
Flagellar assembly: BC_1625, BC_1626, BC_1628, fliY, flgK, FlgL, FliD, BC_1639, flgB, flgC, fliE, fliF, fliG, fliH, fliI, FlgD, flgE, BC_1654, BC_1656, BC_1657, BC_1658, BC_1659, BC_1661, fliM, fliN, FliP, FliQ, fliR, flhB, flgG, motB, motA
Flagellar assembly: BC_1625, BC_1626, BC_1628, fliY, flgK, FlgL, FliD, flgB, flgC, fliE, fliF, fliG, fliH, fliI, FlgD, flgE, BC_1654, BC_1661, fliM, fliN, FliP, FliQ, fliR, flhB, flgG, motB, motA
Bacterial-type flagellum: flgK, FlgL, FliD, flgB, flgC, fliE, fliF, fliG, FlgD, flgE, BC_1661, fliM, fliN, FliP, FliQ, fliR, flhB, flgG
Bacterial-type flagellum basal body, rod, and Cytoskeletal motor activity: flgB, flgC, fliE, fliF, FlgD, flgG
Bacterial-type flagellum basal body: fliG, BC_1661, fliM, fliN, FliP, FliQ, fliR, flhB
Taxis, and MotA/TolQ/ExbB proton channel family: BC_1625, BC_1626, BC_1628, fliY, BC_1654, motB, motA
Methyltransferase, chemotaxis proteins, and Transmembrane signaling receptor activity: BC_0422, BC_1007, BC_1627, BC_1632, BC_5034, BC_5065
